A KEGG organism pathway
Organism: Streptomyces auratus (Prokaryotes > Bacteria > Actinomycetota > Streptomyces)
The steps and any description are KEGG's general ones. This genome's genes are matched to them by orthology.

Genes:
  SU9_010155: RNA polymerase sigma factor [K03086]
  SU9_026155: RNA polymerase sigma factor [K03086]
  whiG (SU9_025325): RNA polymerase sigma factor WhiG [K02405]

This pathway is Flagellar assembly - Streptomyces auratus.
KEGG pathway sauh02040
Class: Cellular Processes > Cell motility
